A KEGG organism pathway
Organism: Niallia tiangongensis (Prokaryotes > Bacteria > Bacilli > Niallia)
The steps and any description are KEGG's general ones. This genome's genes are matched to them by orthology.

Reactions:
  D-Glucose 1-phosphate => dTDP-glucose. dTTP + D-Glucose 1-phosphate <=> Diphosphate + dTDP-glucose (R02328, EC 2.7.7.24). Catalysed by glucose-1-phosphate thymidylyltransferase: rfbA (AB3U99_21050).
  dTDP-glucose => dTDP-4-oxo-6-deoxy-D-glucose. dTDP-glucose <=> dTDP-4-oxo-6-deoxy-D-glucose + H2O (R06513, EC 4.2.1.46). Catalysed by dTDP-glucose 4,6-dehydratase: rfbB (AB3U99_21035).

Name of this pathway: Acarbose and validamycin biosynthesis - Niallia tiangongensis
KEGG pathway ntgc00525
Class: Metabolism > Biosynthesis of other secondary metabolites
